Histidine biosynthesis in Pedobacter heparinus DSM 2366

Genome GCF_000023825.1 (Bacteroidota); 11 of 11 orthologous groups present.

- PrsA, Phosphoribosylpyrophosphate synthetase (COG0462; EC 2.7.6.1): PHEP_RS02920 (WP_012780757.1, 313 aa)
  D-ribose 5-phosphate + ATP = 5-phospho-alpha-D-ribose 1-diphosphate + AMP + H(+)
- HisG, ATP phosphoribosyltransferase (COG0040; EC 2.4.2.17): PHEP_RS15875 (WP_015808995.1, 283 aa)
  1-(5-phospho-beta-D-ribosyl)-ATP + diphosphate = 5-phospho-alpha-D-ribose 1-diphosphate + ATP
- HisI2, Phosphoribosyl-ATP pyrophosphohydrolase (COG0140; EC 3.6.1.31): PHEP_RS15910 (WP_015809002.1, 196 aa)
  1-(5-phospho-beta-D-ribosyl)-ATP + H2O = 1-(5-phospho-beta-D-ribosyl)-5'-AMP + diphosphate + H(+)
- HisI1, Phosphoribosyl-AMP cyclohydrolase (COG0139; EC 3.5.4.19): PHEP_RS15910 (WP_015809002.1, 196 aa)
  1-(5-phospho-beta-D-ribosyl)-5'-AMP + H2O = 1-(5-phospho-beta-D-ribosyl)-5-[(5-phospho-beta-D-ribosylamino)methylideneamino]imidazole-4-carboxamide
- HisA, Phosphoribosylformimino-5-aminoimidazole carboxamide ribonucleotide (ProFAR) isomerase (COG0106; EC 5.3.1.16): PHEP_RS15900 (WP_015809000.1, 249 aa)
  1-(5-phospho-beta-D-ribosyl)-5-[(5-phospho-beta-D-ribosylamino)methylideneamino]imidazole-4-carboxamide = 5-[(5-phospho-1-deoxy-D-ribulos-1-ylimino)methylamino]-1-(5-phospho-beta-D-ribosyl)imidazole-4-carboxamide
- HisF, Imidazole glycerol-phosphate, synthase subunit (COG0107; EC 4.3.2.10): PHEP_RS15905 (WP_015809001.1, 251 aa), PHEP_RS19620 (WP_015809733.1, 288 aa)
  5-[(5-phospho-1-deoxy-D-ribulos-1-ylimino)methylamino]-1-(5-phospho-beta-D-ribosyl)imidazole-4-carboxamide + L-glutamine = D-erythro-1-(imidazol-4-yl)glycerol 3-phosphate + 5-amino-1-(5-phospho-beta-D-ribosyl)imidazole-4-carboxamide + L-glutamate + H(+)
- HisH, Imidazole glycerol-phosphate synthase, glutamine amidotransferase subunit (COG0118; EC 4.3.2.10): PHEP_RS15895 (WP_015808999.1, 197 aa), PHEP_RS19625 (WP_015809734.1, 207 aa)
  5-[(5-phospho-1-deoxy-D-ribulos-1-ylimino)methylamino]-1-(5-phospho-beta-D-ribosyl)imidazole-4-carboxamide + L-glutamine = D-erythro-1-(imidazol-4-yl)glycerol 3-phosphate + 5-amino-1-(5-phospho-beta-D-ribosyl)imidazole-4-carboxamide + L-glutamate + H(+)
- HisB2, Imidazole glycerol-phosphate dehydratase (COG0131; EC 4.2.1.19): PHEP_RS15890 (WP_015808998.1, 377 aa)
  D-erythro-1-(imidazol-4-yl)glycerol 3-phosphate = 3-(imidazol-4-yl)-2-oxopropyl phosphate + H2O
- HisB1/GmhB, Histidinol phosphatase, HAD superfamily (COG0241; EC 3.1.3.15): PHEP_RS10565 (WP_015807946.1, 177 aa), PHEP_RS15890 (WP_015808998.1, 377 aa)
  L-histidinol phosphate + H2O = L-histidinol + phosphate
- HIS2, Histidinol phosphatase, PHP family (COG1387; EC 3.1.3.15): PHEP_RS15285 (WP_015808881.1, 558 aa)
  L-histidinol phosphate + H2O = L-histidinol + phosphate
- HisD, Histidinol dehydrogenase (COG0141; EC 1.1.1.23): PHEP_RS15880 (WP_015808996.1, 430 aa)
  L-histidinol + 2 NAD(+) + H2O = L-histidine + 2 NADH + 3 H(+)
